Organism: Chitiniphilus eburneus. Proteins placed by automatic annotation (unreviewed entries).

Sub-pathway: (R)-lactate from methylglyoxal
Step 1 of 2: lactoylglutathione lyase (EC 4.4.1.5). Genes: gloA (FAZ21_04410, A0A4U0Q8G6)
  (R)-S-lactoylglutathione = methylglyoxal + glutathione [RHEA:19069]
Step 2 of 2: hydroxyacylglutathione hydrolase (EC 3.1.2.6). Genes: gloB (FAZ21_10690, A0A4U0PYH2)
  an S-(2-hydroxyacyl)glutathione + H2O = a 2-hydroxy carboxylate + glutathione + H(+) [RHEA:21864]

Pathway: methylglyoxal degradation (secondary metabolite metabolism) in Chitiniphilus eburneus.
